Urea degradation in Streptomyces prasinopilosus

Class: Nitrogen metabolism. Proteins placed by automatic annotation (unreviewed entries).

Sub-pathway: CO(2) and NH(3) from urea (urease route)
Step 1 of 1: urease (EC 3.5.1.5). Genes: ureC (SAMN05216505_10894, A0A1G6V3P5), ureA (SAMN05216505_108187, A0A1G6V9X1), ureC (SAMN05216505_108188, A0A1G6VA40)
  urea + 2 H2O + H(+) = hydrogencarbonate + 2 NH4(+) [RHEA:20557]
